Organism: Carpinus fangiana. Proteins placed by automatic annotation (unreviewed entries).

Member: 3-oxo-5alpha-steroid 4-dehydrogenase (NADP(+)) (EC 1.3.1.22). Genes: FH972_017259 (A0A5N6RJP9)
  a 3-oxo-5alpha-steroid + NADP(+) = a 3-oxo-Delta(4)-steroid + NADPH + H(+) [RHEA:54384]

Pathway: brassinosteroid biosynthesis (plant hormone biosynthesis) in Carpinus fangiana.
